Molybdopterin biosynthesis in Pacificitalea manganoxidans

Class: Cofactor biosynthesis. Proteins placed by automatic annotation (unreviewed entries).

Member: molybdopterin synthase (EC 2.8.1.12). Genes: CBW24_14370 (A0A291M276)
  2 [molybdopterin-synthase sulfur-carrier protein]-C-terminal-Gly-aminoethanethioate + cyclic pyranopterin phosphate + H2O = molybdopterin + 2 [molybdopterin-synthase sulfur-carrier protein]-C-terminal Gly-Gly + 2 H(+) [RHEA:26333]
Member: molybdopterin molybdotransferase (EC 2.10.1.1). Genes: CBW24_09140 (A0A291LZS5)
  adenylyl-molybdopterin + molybdate = Mo-molybdopterin + AMP + H(+) [RHEA:35047]
Member: GTP 3',8-cyclase (EC 4.1.99.22). Genes: moaA (CBW24_10075, A0A291M3K8)
  GTP + AH2 + S-adenosyl-L-methionine = (8S)-3',8-cyclo-7,8-dihydroguanosine 5'-triphosphate + 5'-deoxyadenosine + L-methionine + A + H(+) [RHEA:49576]
Member: cyclic pyranopterin monophosphate synthase (EC 4.6.1.17). Genes: moaC (CBW24_09135, A0A291LZM6)
  (8S)-3',8-cyclo-7,8-dihydroguanosine 5'-triphosphate = cyclic pyranopterin phosphate + diphosphate [RHEA:49580]
Other members. Genes: CBW24_08125 (A0A291LZ01), CBW24_13850 (A0A291M1Z5)
